Organism: Tripterygium wilfordii
Source: MapMan bin assignment (PLAZA 5.0)

Genes assigned to this bin (4):
TWI09G1269, TWI15G0218, TWI34G1637, TWI53G1806

MapMan bin: RNA processing > organelle machinery > RNA modification > C-to-U RNA editing > PPR-type RNA editing factor activities > RNA editing factor (DYW2)
Identifier: 16.11.3.3.4.18
Parent bin: RNA processing > organelle machinery > RNA modification > C-to-U RNA editing > PPR-type RNA editing factor activities
